LPS core biosynthesis in Mycoavidus cysteinexigens

Class: Bacterial outer membrane biogenesis. Proteins placed by automatic annotation (unreviewed entries).

Member: lipid IVA 3-deoxy-D-manno-octulosonic acid transferase (EC 2.4.99.12). Genes: MCB1EB_1777 (A0A2Z6EX55)
  lipid IVA (E. coli) + CMP-3-deoxy-beta-D-manno-octulosonate = alpha-Kdo-(2->6)-lipid IVA (E. coli) + CMP + H(+) [RHEA:28066]
